DNA replication - Vagococcus intermedius
KEGG pathway vie03030
Organism: Vagococcus intermedius (Prokaryotes > Bacteria > Bacilli > Vagococcus)
The steps and any description are KEGG's general ones. This genome's genes are matched to them by orthology.
Class: Genetic Information Processing > Replication and repair

A complex network of interacting proteins and enzymes is required for DNA replication. Generally, DNA replication follows a multistep enzymatic pathway. At the DNA replication fork, a DNA helicase (DnaB or MCM complex) precedes the DNA synthetic machinery and unwinds the duplex parental DNA in cooperation with the SSB or RPA. On the leading strand, replication occurs continuously in a 5 to 3 direction, whereas on the lagging strand, DNA replication occurs discontinuously by synthesis and joining of short Okazaki fragments. In prokaryotes, the leading strand replication apparatus consists of a DNA polymerase (pol III core), a sliding clamp (beta), and a clamp loader (gamma delta complex). The DNA primase (DnaG) is needed to form RNA primers. Normally, during replication of the lagging-strand DNA template, an RNA primer is removed either by an RNase H or by the 5 to 3 exonuclease activity of DNA pol I, and the DNA ligase joins the Okazaki fragments. In eukaryotes, three DNA polymerases (alpha, delta, and epsilon) have been identified. DNA primase forms a permanent complex with DNA polymerase alpha. PCNA and RFC function as a clamp and a clamp loader. FEN 1 and RNase H1 remove the RNA from the Okazaki fragments and DNA ligase I joins the DNA.

Genes
  OL234_10160: 3'-5' exonuclease [K02342; EC 2.7.7.7]
  dnaE (OL234_04515): DNA polymerase III subunit alpha [K02337; EC 2.7.7.7]
  OL234_07160: PolC-type DNA polymerase III [K03763; EC 2.7.7.7]
  dnaX (OL234_07730): DNA polymerase III subunit gamma/tau [K02343; EC 2.7.7.7]
  holB (OL234_07705): DNA polymerase III subunit delta' [K02341; EC 2.7.7.7]
  holA (OL234_08145): DNA polymerase III subunit delta [K02340; EC 2.7.7.7]
  dnaN (OL234_00005): DNA polymerase III subunit beta [K02338; EC 2.7.7.7]
  dnaB (OL234_00050): replicative DNA helicase [K02314; EC 5.6.2.3]
  dnaG (OL234_03280): DNA primase [K02316; EC 2.7.7.101]
  ssb (OL234_00035): single-stranded DNA-binding protein [K03111]
  OL234_06480: ribonuclease HI family protein [K03469; EC 3.1.26.4]
  OL234_04545: ribonuclease HII [K03470; EC 3.1.26.4]
  rnhC (OL234_02195): ribonuclease HIII [K03471; EC 3.1.26.4]
  polA (OL234_06840): DNA polymerase I [K02335; EC 2.7.7.7]
  ligA (OL234_08535): NAD-dependent DNA ligase LigA [K01972; EC 6.5.1.2]
